Organism: Xylophilus rhododendri. Proteins placed by automatic annotation (unreviewed entries).

Sub-pathway: glycolate from 2-phosphoglycolate
Step 1 of 1: phosphoglycolate phosphatase (EC 3.1.3.18). Genes: gph (GT347_11930, A0A857J3X4)
  2-phosphoglycolate + H2O = glycolate + phosphate [RHEA:14369]

Pathway: glycolate biosynthesis (organic acid metabolism) in Xylophilus rhododendri.
